Organism: Digitaria exilis
Source: MapMan bin assignment (PLAZA 5.0)

Genes assigned to this bin (2):
- Dexi1A01G0005300
- Dexi1B01G0005020

MapMan bin: Protein homeostasis > ubiquitin-proteasome system > ubiquitin-fold protein conjugation > Cullin-based ubiquitylation complexes > SKP1-CUL1-FBX (SCF) E3 ubiquitin ligase complexes > adaptor protein exchange factor (CAND1)
Identifier: 19.2.2.8.1.5
Parent bin: Protein homeostasis > ubiquitin-proteasome system > ubiquitin-fold protein conjugation > Cullin-based ubiquitylation complexes > SKP1-CUL1-FBX (SCF) E3 ubiquitin ligase complexes
